# Enzyme classification (part 2 of 2)

Organism: Allium sativum
Source: MapMan bin assignment (PLAZA 5.0)

Enzyme classification > EC_2 transferases, continued:
Asa5G04731, Asa2G03777, Asa0G00087, Asa7G01170, Asa7G06656, Asa6G07075, Asa4G02350, Asa2G05661, Asa6G04685, Asa2G04451, Asa5G01931, Asa4G02681, Asa2G05514, Asa7G04450, Asa2G01299, Asa1G04723, Asa2G06659, Asa2G02675, Asa4G02685, Asa2G06961, Asa4G02352, Asa6G05229, Asa0G02527, Asa0G01598, Asa1G01074,
Asa2G07130, Asa8G00492, Asa4G04713, Asa3G00986, Asa2G01363, Asa4G02761, Asa0G01091, Asa6G03917, Asa3G05108, Asa0G05246, Asa8G05625, Asa6G01192, Asa5G04553, Asa8G01798, Asa7G03698, Asa6G01575, Asa7G03271, Asa7G01017, Asa7G06558, Asa4G02969, Asa8G04440, Asa3G04667, Asa8G03590, Asa7G05656, Asa7G06682,
Asa3G00258, Asa7G04099, Asa7G00261, Asa2G07066, Asa5G02994, Asa3G04802, Asa2G01189, Asa3G03635, Asa7G07561, Asa2G01097, Asa2G07332, Asa1G01921, Asa2G04107, Asa2G04255, Asa2G07247, Asa5G00698, Asa3G02682, Asa2G05873, Asa3G03108, Asa0G03281, Asa5G00931, Asa2G04946, Asa4G02493, Asa0G00495, Asa4G03241,
Asa6G03383, Asa5G04818, Asa2G03065, Asa2G00621, Asa3G00792, Asa2G06854, Asa2G06883, Asa7G06599, Asa8G02366, Asa1G02585, Asa5G02009, Asa7G04653, Asa7G01252, Asa6G02025, Asa5G04908, Asa0G03787, Asa4G03181, Asa0G00254, Asa2G03760, Asa8G03799, Asa6G05452, Asa4G06285, Asa2G03473, Asa6G00060, Asa2G03781,
Asa5G00172, Asa0G05500, Asa4G02219, Asa2G04544, Asa4G00314, Asa1G01646, Asa7G00945, Asa3G00979, Asa5G03645, Asa6G01222, Asa3G01133, Asa2G06559, Asa6G03436, Asa5G04220, Asa3G05010, Asa6G00455, Asa3G05052, Asa5G04182, Asa2G03773, Asa1G03838, Asa7G03778, Asa6G00015, Asa2G00903, Asa6G04326, Asa0G00189,
Asa2G05531, Asa3G04309, Asa5G01144, Asa3G00984, Asa2G06799, Asa5G00828, Asa4G05930, Asa0G00614, Asa7G05282, Asa6G04910, Asa3G01838, Asa2G07392, Asa7G00658, Asa8G05657, Asa5G03285, Asa0G00002, Asa7G06606, Asa2G02834, Asa5G00697, Asa5G02779, Asa7G02552, Asa2G03764, Asa5G00668, Asa2G05525, Asa2G07397,
Asa6G03468, Asa4G02678, Asa2G06107, Asa1G04913, Asa2G06879, Asa0G03005, Asa3G01196, Asa3G01617, Asa2G05420, Asa2G00215, Asa0G04299, Asa5G00666, Asa2G06078, Asa5G02887, Asa2G03554, Asa2G06383, Asa8G00448, Asa4G05579, Asa7G07578, Asa4G01900, Asa6G03384, Asa3G03794, Asa5G01729, Asa8G04468, Asa6G04815,
Asa4G02290, Asa3G04320, Asa1G03949, Asa7G06583, Asa0G00003, Asa5G00673, Asa7G02223, Asa5G01233, Asa0G00724, Asa6G06423, Asa1G03260, Asa0G00879, Asa1G01830, Asa4G06325, Asa6G05514, Asa6G06071, Asa6G03398, Asa2G02896, Asa7G01093, Asa7G02331, Asa4G02630, Asa4G04953, Asa3G00436, Asa1G01535, Asa7G06630,
Asa6G06422, Asa0G00373, Asa7G00644, Asa0G03313, Asa6G03715, Asa7G06568, Asa0G05146, Asa4G05431, Asa2G01379, Asa0G04619, Asa2G04019, Asa8G03324, Asa8G05393, Asa3G02091, Asa6G02987, Asa3G05007, Asa4G04463, Asa6G04374, Asa2G01646, Asa7G06095, Asa0G00444, Asa0G02029, Asa5G00496, Asa2G06804, Asa7G00479,
Asa8G05394, Asa4G06483, Asa0G04625, Asa4G04144, Asa5G01687, Asa1G04805, Asa7G02452, Asa7G06521, Asa7G00286, Asa6G00150, Asa2G06531, Asa6G00356, Asa1G01209, Asa0G05499, Asa8G02680, Asa2G00727, Asa8G04953, Asa2G02918, Asa1G04802, Asa4G04501, Asa6G00813, Asa2G07136, Asa5G00678, Asa5G04049, Asa3G03213,
Asa6G00357, Asa0G01018, Asa5G01408, Asa3G00276, Asa3G02656, Asa0G05441, Asa2G06105, Asa2G06125, Asa1G04917, Asa8G05776, Asa3G02100, Asa2G03155, Asa5G05412, Asa5G05271, Asa1G01816, Asa2G02716, Asa2G04437, Asa5G04441, Asa7G03342, Asa2G06532, Asa7G06895, Asa2G06138, Asa2G05925, Asa2G07264, Asa5G06078,
Asa7G02779, Asa5G02604, Asa2G02901, Asa4G06467, Asa4G02351, Asa0G04720, Asa2G00625, Asa1G01994, Asa2G06803, Asa1G00047, Asa4G00478, Asa2G03972, Asa7G01881, Asa7G02060, Asa2G05035, Asa2G03509, Asa3G01688, Asa7G03401, Asa7G05710, Asa8G05645, Asa1G03258, Asa8G00740, Asa2G07326, Asa0G02321, Asa1G03256,
Asa8G00314, Asa8G00058, Asa0G05901, Asa7G06704, Asa1G03388, Asa8G05642, Asa5G00722, Asa5G00015, Asa0G04442, Asa7G05856, Asa6G01143, Asa1G03753, Asa0G00510, Asa1G00360, Asa7G05689, Asa2G04741, Asa3G04115, Asa7G00481, Asa7G02333, Asa8G05639, Asa4G04512, Asa2G07472, Asa8G00659, Asa7G04340, Asa7G02327,
Asa5G04555, Asa1G03376, Asa7G00367, Asa7G07238, Asa6G00727, Asa4G00769, Asa7G02129, Asa0G03876, Asa0G03370, Asa5G00688, Asa2G04854, Asa2G00998, Asa2G00885, Asa3G02686, Asa6G01090, Asa5G00216, Asa2G03778, Asa4G02573, Asa6G05771, Asa6G05462, Asa7G03465, Asa7G01053, Asa3G02693, Asa3G01839, Asa2G05861,
Asa7G01905, Asa6G00204, Asa6G01493, Asa5G01143, Asa4G05078, Asa5G02282, Asa4G02359, Asa2G00773, Asa4G03182, Asa5G05749, Asa2G06541, Asa4G06254, Asa1G01494, Asa3G03907, Asa7G03929, Asa2G02624, Asa7G04104, Asa3G03248, Asa2G05540, Asa7G04493, Asa6G00563, Asa3G02927, Asa6G04073, Asa0G01056, Asa0G00441,
Asa1G01939, Asa6G01557, Asa6G04678, Asa0G05038, Asa4G01543, Asa3G00974, Asa4G02471, Asa4G06249, Asa6G02388, Asa2G03770, Asa3G05055, Asa2G06130, Asa7G00788, Asa5G00672, Asa7G01426, Asa6G05740, Asa0G03098, Asa5G00811, Asa3G03429, Asa3G00945, Asa7G01565, Asa6G01698, Asa2G04884, Asa2G03154, Asa6G03390,
Asa2G00869, Asa4G02220, Asa0G01250, Asa2G00254, Asa7G03882, Asa5G04846, Asa1G02990, Asa5G00415, Asa0G02049, Asa2G03889, Asa1G03840, Asa2G07128, Asa2G01324, Asa6G03582, Asa3G03786, Asa8G05084, Asa0G00616, Asa6G05875, Asa5G04556, Asa7G05943, Asa7G00322, Asa3G05131, Asa3G05006, Asa1G04517, Asa5G02079,
Asa6G02051, Asa8G04799, Asa5G01493, Asa7G06001, Asa7G01722, Asa2G04174, Asa0G05293, Asa7G07223, Asa2G04707, Asa2G06433, Asa4G05597, Asa7G04024, Asa7G03475, Asa5G01325, Asa4G05435, Asa4G01015, Asa3G05133, Asa4G03390, Asa4G05554, Asa0G05705, Asa4G00495, Asa5G03874, Asa1G04718, Asa4G02680, Asa0G04169,
Asa4G03184, Asa2G00192, Asa7G00941, Asa8G05782, Asa0G04030, Asa4G04616, Asa4G01461, Asa5G06020, Asa6G00071, Asa5G00196, Asa6G02833, Asa0G05498, Asa6G02896, Asa7G05423, Asa4G02293, Asa2G07388, Asa4G02686, Asa5G05600, Asa2G04380, Asa4G04995, Asa0G05682, Asa4G04494, Asa2G06798, Asa6G04637, Asa6G02249,
Asa2G04379, Asa4G05436, Asa4G05434, Asa1G04707, Asa7G04407, Asa3G00776, Asa6G01327, Asa8G05085, Asa2G00867, Asa5G00401, Asa2G04418, Asa2G00426, Asa7G02052, Asa5G04538, Asa6G00539, Asa2G03244, Asa7G07685, Asa5G01932, Asa5G01922, Asa8G00395, Asa3G04258, Asa0G00490, Asa0G03087, Asa1G00655, Asa3G02099,
Asa0G04918, Asa0G00440, Asa6G05499, Asa3G03261, Asa8G02716, Asa1G04868, Asa3G02014, Asa1G03085, Asa2G07406, Asa8G00628, Asa1G01228, Asa7G06260, Asa2G02437, Asa1G03462, Asa1G03075, Asa4G06252, Asa6G03331, Asa2G06108, Asa4G05301, Asa2G00854, Asa0G04931, Asa2G00518, Asa5G00709, Asa2G01466, Asa6G04510,
Asa6G04494, Asa2G06550, Asa3G01736, Asa7G05932, Asa1G02673, Asa2G04867, Asa3G01259, Asa5G04111, Asa2G06549, Asa2G00123, Asa0G01450, Asa2G05739, Asa3G02647, Asa7G00927, Asa1G01193, Asa8G03946, Asa2G07386, Asa7G05883, Asa7G05800, Asa6G02629, Asa7G06794, Asa3G02090, Asa8G05851, Asa0G02374, Asa0G05016,
Asa1G01144, Asa5G04147, Asa4G04940, Asa4G02677, Asa4G02980, Asa7G05748, Asa0G01262, Asa8G05976, Asa6G02310, Asa4G06052, Asa8G01255, Asa0G03909, Asa7G03196, Asa7G02059, Asa2G02516, Asa4G05085, Asa6G03340, Asa4G02520, Asa2G06551, Asa2G03474, Asa0G05433, Asa2G03788, Asa3G01195, Asa2G00870, Asa0G03308,
Asa2G03945, Asa5G05377, Asa5G01435, Asa4G03796, Asa7G03208, Asa2G03763, Asa8G05205, Asa6G01512, Asa3G02619, Asa7G00604, Asa0G03759, Asa6G02866, Asa7G04991, Asa6G04744, Asa4G00829, Asa3G03544, Asa6G04877, Asa4G05430, Asa7G04353, Asa5G05728, Asa1G03841, Asa5G00229, Asa3G00782, Asa7G04946, Asa8G00438,
Asa8G04531, Asa3G04924, Asa2G03233, Asa3G01189, Asa1G03320, Asa4G03301, Asa5G03936, Asa7G06537, Asa2G01428, Asa3G00201, Asa7G02490, Asa0G04387, Asa7G00076, Asa0G00480, Asa7G04335, Asa4G03183, Asa4G00838, Asa5G04719, Asa7G06025, Asa2G00860, Asa6G01043, Asa8G05659, Asa4G02515, Asa7G06567, Asa6G00461,
Asa0G03450, Asa0G05378, Asa2G06858, Asa6G02832, Asa6G04473, Asa6G06906, Asa7G05171, Asa7G07683, Asa2G05713, Asa2G00201, Asa5G02388, Asa5G00212, Asa0G02420, Asa4G05297, Asa7G04816, Asa2G03337, Asa3G00439, Asa4G04946, Asa0G04643, Asa8G00389, Asa3G01252, Asa1G04866, Asa2G02466, Asa4G02518, Asa2G02919,
Asa4G02682, Asa0G02573, Asa2G05386, Asa7G00257, Asa6G00665, Asa3G00977, Asa0G01399, Asa8G04595, Asa4G02517, Asa7G00276, Asa6G01122, Asa0G03434, Asa6G00689, Asa8G02728, Asa0G00837, Asa1G04725, Asa0G02665, Asa2G00883, Asa6G03299, Asa3G02712, Asa6G00784, Asa4G05571, Asa8G05777, Asa8G05644, Asa7G04297,
Asa3G00783, Asa1G01947, Asa6G02219, Asa2G04708, Asa3G03184, Asa2G07436, Asa0G05075, Asa1G04078, Asa7G05930, Asa5G00857, Asa2G06529, Asa1G03087, Asa8G00093, Asa5G00217, Asa4G04307, Asa1G03076, Asa5G01453, Asa5G04807, Asa0G03908, Asa2G02894, Asa8G06069, Asa4G00841, Asa7G00493, Asa2G06876, Asa2G07401,
Asa0G05640, Asa7G01724, Asa3G04195, Asa3G03641, Asa2G02442, Asa4G05432, Asa3G03817, Asa0G01317, Asa2G07133, Asa0G05760, Asa0G01019, Asa2G01208, Asa4G02347

Enzyme classification > EC_3 hydrolases (564):
Asa3G00702, Asa5G01158, Asa3G05134, Asa6G06183, Asa6G02410, Asa2G02791, Asa6G02269, Asa5G02624, Asa5G05176, Asa4G04004, Asa4G00047, Asa4G01982, Asa8G00868, Asa7G03233, Asa3G01604, Asa4G01371, Asa6G00492, Asa6G03020, Asa2G02579, Asa8G03467, Asa0G02604, Asa5G01389, Asa4G04042, Asa8G05351, Asa2G06652,
Asa6G06550, Asa7G05576, Asa3G04972, Asa2G05010, Asa1G02622, Asa2G05538, Asa8G02338, Asa4G04551, Asa4G05079, Asa5G06032, Asa8G06126, Asa6G05631, Asa8G03732, Asa8G03018, Asa8G05225, Asa8G01620, Asa3G01497, Asa5G00378, Asa6G01277, Asa0G03049, Asa1G03683, Asa0G01162, Asa2G02578, Asa8G04330, Asa3G01121,
Asa5G01321, Asa4G00039, Asa7G06636, Asa5G01471, Asa0G03015, Asa3G01119, Asa3G00687, Asa8G02340, Asa0G00193, Asa8G06049, Asa0G05678, Asa5G04844, Asa2G02786, Asa6G06567, Asa0G00079, Asa8G05009, Asa4G04210, Asa2G03921, Asa7G02659, Asa8G03243, Asa2G06727, Asa8G04387, Asa4G06337, Asa6G05335, Asa7G06756,
Asa8G04454, Asa6G01292, Asa0G02499, Asa2G05016, Asa3G04678, Asa3G04531, Asa6G05055, Asa4G03902, Asa6G04865, Asa3G00066, Asa4G01056, Asa8G03451, Asa4G03206, Asa6G00224, Asa6G01894, Asa4G03871, Asa6G00512, Asa6G05299, Asa4G02728, Asa4G00147, Asa4G05490, Asa7G05832, Asa4G00048, Asa0G03946, Asa8G06271,
Asa1G04638, Asa5G04865, Asa5G05525, Asa1G00007, Asa8G00013, Asa6G02038, Asa5G02495, Asa0G02829, Asa1G04135, Asa8G01064, Asa5G06010, Asa6G05753, Asa5G02269, Asa6G05543, Asa0G02957, Asa6G01168, Asa2G00110, Asa3G03672, Asa8G00635, Asa0G05872, Asa1G02830, Asa2G06460, Asa6G01544, Asa0G02058, Asa7G05831,
Asa6G05187, Asa2G05672, Asa8G04530, Asa8G01797, Asa6G05627, Asa3G04841, Asa5G01025, Asa6G01478, Asa3G03828, Asa1G02025, Asa2G05024, Asa3G04997, Asa4G05610, Asa2G05015, Asa3G02565, Asa5G05175, Asa4G03872, Asa3G00784, Asa5G01157, Asa6G00107, Asa4G03835, Asa4G04011, Asa7G07546, Asa4G04636, Asa4G02042,
Asa2G04342, Asa8G01292, Asa4G04033, Asa0G02290, Asa7G00929, Asa2G05017, Asa0G01010, Asa7G00426, Asa6G00088, Asa7G06762, Asa0G03312, Asa6G05664, Asa8G03109, Asa7G05874, Asa6G03004, Asa1G00578, Asa0G04176, Asa4G04142, Asa0G02146, Asa5G00265, Asa4G02136, Asa5G02053, Asa0G01006, Asa8G04743, Asa0G00326,
Asa1G01597, Asa0G00796, Asa3G01222, Asa4G06528, Asa2G00965, Asa0G05436, Asa2G01764, Asa5G06012, Asa4G01954, Asa3G01500, Asa7G04138, Asa0G03305, Asa4G02539, Asa6G07204, Asa3G04679, Asa3G01154, Asa5G01159, Asa5G02250, Asa8G03202, Asa5G03677, Asa6G00672, Asa0G05677, Asa3G01290, Asa2G06216, Asa3G02715,
Asa2G07528, Asa3G01122, Asa5G02471, Asa7G01995, Asa4G03959, Asa8G03141, Asa1G00957, Asa3G01432, Asa6G06549, Asa5G02549, Asa8G06144, Asa0G04984, Asa4G06158, Asa7G04748, Asa3G01603, Asa3G03270, Asa5G01593, Asa4G02008, Asa8G02789, Asa4G01695, Asa4G04619, Asa6G02021, Asa0G03863, Asa0G04116, Asa6G01491,
Asa6G01418, Asa4G00435, Asa4G03870, Asa5G04845, Asa4G01952, Asa3G01499, Asa0G01007, Asa5G01185, Asa5G06014, Asa2G03311, Asa3G01507, Asa5G01746, Asa6G02270, Asa2G00232, Asa3G01022, Asa2G04428, Asa5G03525, Asa2G03676, Asa4G04211, Asa5G02254, Asa0G05223, Asa8G01722, Asa8G02788, Asa2G05025, Asa6G02037,
Asa4G05845, Asa7G04454, Asa0G00117, Asa1G01993, Asa3G00367, Asa1G03054, Asa1G02614, Asa3G01506, Asa8G02558, Asa6G05984, Asa3G04303, Asa7G02874, Asa5G00799, Asa8G03142, Asa5G02518, Asa2G04476, Asa7G06810, Asa3G03536, Asa5G00851, Asa4G04569, Asa0G02690, Asa2G02739, Asa3G00473, Asa3G00914, Asa6G01169,
Asa5G00798, Asa1G03808, Asa4G04038, Asa6G00021, Asa7G07498, Asa5G05189, Asa7G04017, Asa4G04037, Asa7G07716, Asa5G00956, Asa3G05000, Asa1G03677, Asa6G03706, Asa1G03637, Asa1G04434, Asa2G02114, Asa4G05468, Asa2G07006, Asa1G02466, Asa2G00263, Asa3G04211, Asa2G03496, Asa1G03481, Asa7G03063, Asa2G04015,
Asa7G03563, Asa5G01466, Asa5G04355, Asa5G05188, Asa0G02748, Asa0G05291, Asa4G01211, Asa4G01953, Asa5G06013, Asa0G00953, Asa6G04957, Asa3G04117, Asa5G03939, Asa2G01219, Asa3G02488, Asa5G05564, Asa6G00292, Asa6G03298, Asa4G03869, Asa8G04999, Asa5G01469, Asa1G02528, Asa7G00863, Asa8G05728, Asa3G03043,
Asa3G03174, Asa5G00515, Asa4G00685, Asa2G05331, Asa0G02318, Asa3G03677, Asa1G02574, Asa8G04296, Asa5G06008, Asa4G02709, Asa6G01543, Asa2G02841, Asa3G03829, Asa8G04714, Asa5G04131, Asa4G00647, Asa5G02442, Asa0G04861, Asa3G04779, Asa4G05528, Asa4G03903, Asa0G00077, Asa2G04482, Asa4G02845, Asa4G03947,
Asa4G04475, Asa5G00496, Asa2G02800, Asa7G00750, Asa4G02769, Asa2G04514, Asa3G01431, Asa2G04018, Asa0G00078, Asa8G00054, Asa4G05474, Asa5G03537, Asa6G04350, Asa7G05369, Asa4G06042, Asa3G03713, Asa3G04151, Asa4G02713, Asa3G04068, Asa4G04570, Asa4G02898, Asa2G07083, Asa5G04133, Asa7G00566, Asa4G02187,
Asa1G03636, Asa3G04842, Asa2G05517, Asa4G05611, Asa1G02171, Asa4G04143, Asa2G03241, Asa7G04455, Asa3G01504, Asa5G02264, Asa5G01467, Asa0G05469, Asa4G03900, Asa6G05160, Asa5G01509, Asa8G01495, Asa2G06866, Asa5G05102, Asa4G03725, Asa4G00428, Asa8G05089, Asa2G05318, Asa6G02271, Asa6G03057, Asa2G04075,
Asa0G03203, Asa5G05063, Asa0G02424, Asa3G04331, Asa4G02747, Asa6G05507, Asa5G04975, Asa4G00939, Asa4G04044, Asa2G04081, Asa8G03577, Asa5G04044, Asa2G04449, Asa6G04245, Asa5G06011, Asa5G01308, Asa5G02246, Asa6G04947, Asa7G01126, Asa6G06182, Asa2G00267, Asa0G01098, Asa0G03155, Asa5G06007, Asa7G00319,
Asa6G02278, Asa0G03399, Asa2G06725, Asa2G01082, Asa3G00340, Asa7G07257, Asa4G06235, Asa2G04533, Asa5G01758, Asa6G01173, Asa5G01903, Asa3G00889, Asa5G04616, Asa8G05079, Asa2G02839, Asa2G02289, Asa4G03825, Asa1G04196, Asa7G04203, Asa2G05022, Asa3G02755, Asa4G01284, Asa0G05654, Asa6G00673, Asa8G03136,
Asa8G00738, Asa6G05152, Asa0G04533, Asa1G01931, Asa4G05083, Asa6G05233, Asa6G04635, Asa8G00198, Asa6G03348, Asa6G06241, Asa8G04313, Asa7G00357, Asa7G05768, Asa1G02467, Asa0G05653, Asa7G00182, Asa5G02266, Asa2G03846, Asa2G04531, Asa7G02534, Asa5G03999, Asa2G04080, Asa0G02724, Asa0G03329, Asa2G07079,
Asa1G01343, Asa6G03211, Asa0G01567, Asa8G05526, Asa3G01502, Asa5G03961, Asa4G01587, Asa7G06437, Asa0G03947, Asa8G06128, Asa8G00830, Asa8G03918, Asa0G03562, Asa8G03147, Asa8G01358, Asa5G05252, Asa0G00593, Asa6G03780, Asa2G02523, Asa6G03343, Asa1G03638, Asa8G02122, Asa6G01174, Asa5G01670, Asa4G06192,
Asa2G06749, Asa3G04532, Asa3G03987, Asa5G02673, Asa5G06015, Asa5G02844, Asa7G02115, Asa2G04163, Asa0G05903, Asa4G04209, Asa5G00656, Asa5G00655, Asa5G02651, Asa6G06615, Asa1G00563, Asa5G02992, Asa4G01955, Asa6G05334, Asa3G05118, Asa1G01841, Asa2G02790, Asa3G03446, Asa4G00551, Asa5G02245, Asa0G00603,
Asa0G01240, Asa4G03968, Asa5G02243, Asa5G05014, Asa5G02372, Asa6G04116, Asa7G03685, Asa3G04125, Asa6G05423, Asa6G06612, Asa6G00811, Asa1G03918, Asa0G05127, Asa6G02018, Asa8G03567, Asa4G05843, Asa6G01416, Asa4G05380, Asa4G00306, Asa0G00063, Asa1G02644, Asa6G00724, Asa7G05662, Asa7G05252, Asa0G04416,
Asa3G03668, Asa5G06009, Asa5G02279, Asa6G01146, Asa2G06728, Asa1G03981, Asa0G05851, Asa5G02263, Asa4G06243, Asa6G01265, Asa8G01490, Asa3G03680, Asa4G03824, Asa2G04998

Enzyme classification > EC_4 lyases (62):
Asa0G01607, Asa0G01854, Asa0G02616, Asa0G03932, Asa0G05949, Asa1G02058, Asa1G03641, Asa2G00539, Asa2G00831, Asa2G01156, Asa2G01277, Asa2G01547, Asa2G01687, Asa2G01709, Asa2G03132, Asa2G04699, Asa2G04700, Asa2G05110, Asa2G05347, Asa3G00313, Asa3G00987, Asa3G00989, Asa3G04216, Asa3G04397, Asa3G04398,
Asa3G04399, Asa3G04400, Asa4G00125, Asa4G01743, Asa4G01744, Asa4G01745, Asa4G01746, Asa4G01747, Asa4G01890, Asa4G03442, Asa5G00706, Asa5G00995, Asa5G01330, Asa5G01463, Asa5G01487, Asa5G02251, Asa5G02734, Asa5G03950, Asa5G04315, Asa5G04575, Asa5G05997, Asa6G05865, Asa6G07074, Asa7G00083, Asa7G01079,
Asa7G01084, Asa7G01085, Asa7G01086, Asa7G01862, Asa7G02116, Asa7G04926, Asa7G06977, Asa8G00739, Asa8G01984, Asa8G02420, Asa8G05019, Asa8G05036

Enzyme classification > EC_5 isomerases (25):
- Asa8G02997
- Asa3G00008
- Asa3G00492
- Asa6G03382
- Asa7G00283
- Asa5G01629
- Asa6G00300
- Asa4G04208
- Asa7G03624
- Asa4G00466
- Asa4G03863
- Asa3G00414
- Asa7G06230
- Asa4G05797
- Asa4G03866
- Asa7G03814
- Asa2G02031
- Asa0G05716
- Asa8G05784
- Asa7G03359
- Asa7G05066
- Asa8G01918
- Asa6G00297
- Asa7G07147
- Asa8G01946

Enzyme classification > EC_6 ligases (20):
- Asa0G01097
- Asa0G02036
- Asa1G02202
- Asa2G04701
- Asa2G04702
- Asa2G05995
- Asa3G02030
- Asa3G04255
- Asa6G03084
- Asa6G04129
- Asa6G06189
- Asa6G06289
- Asa6G06616
- Asa7G00096
- Asa7G05909
- Asa8G01440
- Asa8G01988
- Asa8G02497
- Asa8G04133
- Asa8G05562

Identifier: 50
Child terms with annotated genes: Enzyme classification > EC_1 oxidoreductases (850); Enzyme classification > EC_2 transferases (1363); Enzyme classification > EC_3 hydrolases (564); Enzyme classification > EC_4 lyases (62); Enzyme classification > EC_5 isomerases (25); Enzyme classification > EC_6 ligases (20)
